Organism: Populus trichocarpa
Source: MapMan bin assignment (PLAZA 5.0)

Genes assigned to this bin (1):
- LOC7495965 (ABC transporter B family member 19)

MapMan bin: Phytohormone action > auxin > transport > auxin efflux transporter (ABCB19)
Identifier: 11.2.4.3
Parent bin: Phytohormone action > auxin > transport
